Acetyl-CoA biosynthesis in Streptomyces kasugaensis

Class: Metabolic intermediate biosynthesis. Proteins placed by automatic annotation (unreviewed entries).

Sub-pathway: acetyl-CoA from acetate
Step 1 of 2: acetate kinase (EC 2.7.2.1). Genes: ackA (EYS09_24275, A0A4Q9HQD7)
  acetate + ATP = acetyl phosphate + ADP [RHEA:11352]
Step 2 of 2: phosphate acetyltransferase (EC 2.3.1.8). Genes: EYS09_24270 (A0A4Q9HQW8)
  acetyl-CoA + phosphate = acetyl phosphate + CoA [RHEA:19521]
